FAD biosynthesis in Marinobacter vinifirmus

Class: Cofactor biosynthesis. Proteins placed by automatic annotation (unreviewed entries).

Sub-pathway: FAD from FMN
Step 1 of 1: FAD synthase (EC 2.7.7.2); riboflavin kinase (EC 2.7.1.26). Genes: B9Q17_08005 (A0A7Z1DSG2)
  FMN + ATP + H(+) = FAD + diphosphate [RHEA:17237]
  riboflavin + ATP = FMN + ADP + H(+) [RHEA:14357]
